Organism: Setaria viridis
Source: MapMan bin assignment (PLAZA 5.0)

Genes assigned to this bin (1):
- LOC117850034 (NAD-capped RNA hydrolase DXO1)

MapMan bin: RNA processing > RNA surveillance > non-canonical RNA decapping and decay > decapping nuclease (DXO1)
Identifier: 16.4.3.1
Parent bin: RNA processing > RNA surveillance > non-canonical RNA decapping and decay
